A KEGG organism pathway
Organism: Streptomyces laurentii (Prokaryotes > Bacteria > Actinomycetota > Streptomyces)
The steps and any description are KEGG's general ones. This genome's genes are matched to them by orthology.

## Reactions
3-Oxo-OPC8-CoA => OPC6-CoA. OPC6-CoA + Acetyl-CoA <=> CoA + 3-Oxo-OPC8-CoA (R07891, EC 2.3.1.16). Catalysed by acetyl-CoA acyltransferase: SLA_1564, SLA_1921, SLA_1951, SLA_5898.
3-Oxo-OPC6-CoA => OPC4-CoA. OPC4-CoA + Acetyl-CoA <=> CoA + 3-Oxo-OPC6-CoA (R07895, EC 2.3.1.16). Catalysed by acetyl-CoA acyltransferase: SLA_1564, SLA_1921, SLA_1951, SLA_5898.
3-Oxo-OPC4-CoA => (+)-7-Isojasmonic acid CoA. (+)-7-Isojasmonic acid CoA + Acetyl-CoA <=> CoA + 3-Oxo-OPC4-CoA (R07899, EC 2.3.1.16). Catalysed by acetyl-CoA acyltransferase: SLA_1564, SLA_1921, SLA_1951, SLA_5898.

The pathway described above: alpha-Linolenic acid metabolism - Streptomyces laurentii
KEGG pathway slau00592
Class: Metabolism > Lipid metabolism
